Organism: Homo sapiens

Components:
- RALGPS1 (Ras-specific guanine nucleotide-releasing factor RalGPS1, UniProt Q5JS13)
- RALGPS2 (Ras-specific guanine nucleotide-releasing factor RalGPS2, UniProt Q86X27)

hu.MAP: huMAP3_03048.1
Evidence: machine learning method evidence used in automatic assertion (ECO:0008004)

Complex: Predicted complex RALGPS1-RALGPS2
Complex Portal accession: CPX-11937